Pathway: Tryptophan metabolism - Haloterrigena alkaliphila
KEGG pathway hakz00380
Organism: Haloterrigena alkaliphila (Prokaryotes > Archaea > Methanobacteriota > Haloterrigena)
Derived from the reference map by orthology, which does not show that the pathway is active here.
Class: Metabolism > Amino acid metabolism

Reactions:
L-Tryptophan => Indole. L-Tryptophan + H2O <=> Indole + Pyruvate + Ammonia (R00673, EC 4.1.99.1). Catalysed by tryptophanase: J0X25_06670.
3-Hydroxyanthranilate => Cinnavalininate. 2 3-Hydroxyanthranilate + 4 Oxygen <=> Cinnavalininate + 2 Superoxide + 2 Hydrogen peroxide + 2 H+ (R02670, EC 1.11.1.21). Catalysed by catalase-peroxidase: katG (J0X25_11695).
Indole-3-acetaldehyde => Indole-3-acetate. Indole-3-acetaldehyde + NAD+ + H2O <=> Indole-3-acetate + NADH + H+ (R02678, EC 1.2.1.3). Catalysed by aldehyde dehydrogenase (NAD+): J0X25_02495, J0X25_04470, J0X25_12690, J0X25_16275.
(Indol-3-yl)acetamide => Indole-3-acetate. (Indol-3-yl)acetamide + H2O <=> Indole-3-acetate + Ammonia (R03096, EC 3.5.1.4). Catalysed by amidase: J0X25_03870, J0X25_19585.
2-Oxoadipate => Glutaryl-CoA. 2-Oxoadipate + CoA + NAD+ <=> Glutaryl-CoA + CO2 + NADH + H+ (R01933, EC 1.2.1.-). Catalysed by dihydrolipoyl dehydrogenase: lpdA (J0X25_05790), lpdA (J0X25_09825), lpdA (J0X25_19200).
Glutaryl-CoA => Crotonoyl-CoA. Glutaryl-CoA + Electron-transferring flavoprotein <=> Crotonoyl-CoA + Reduced electron-transferring flavoprotein + CO2 (R02488, EC 1.3.8.6). Catalysed by glutaryl-CoA dehydrogenase: J0X25_09895.
Acetoacetyl-CoA => Acetyl-CoA. 2 Acetyl-CoA <=> CoA + Acetoacetyl-CoA (R00238, EC 2.3.1.9). Catalysed by acetyl-CoA C-acetyltransferase: J0X25_09310, J0X25_09565, J0X25_11545, J0X25_15340, J0X25_16465, J0X25_17690, J0X25_18975.
5-Hydroxyindoleacetaldehyde => 5-Hydroxyindoleacetate. 5-Hydroxyindoleacetaldehyde + NAD+ + H2O <=> 5-Hydroxyindoleacetate + H+ + NADH (R04903, EC 1.2.1.3). Catalysed by aldehyde dehydrogenase (NAD+): J0X25_02495, J0X25_04470, J0X25_12690, J0X25_16275.
